Streptococcus dysgalactiae subsp. equisimilis GGS_124

Carbohydrate-active enzymes of this genome, by CAZy family (locus or protein name [GenBank protein]).
Taxonomy ID: 486410
Lineage: cellular organisms; Bacteria; Bacillati; Bacillota; Bacilli; Lactobacillales; Streptococcaceae; Streptococcus; Streptococcus dysgalactiae group; Streptococcus dysgalactiae; Streptococcus dysgalactiae subsp. equisimilis
Glycoside Hydrolases (GH) in 37 proteins; GlycosylTransferases (GT) in 18 proteins; Polysaccharide Lyases (PL) in 2 proteins; Carbohydrate Esterases (CE) in 2 proteins; Carbohydrate-Binding Modules (CBM) in 7 proteins

GH1
  SDEG_0584 (BglA) [BAH81086.1]
  SDEG_1386 [BAH81881.1]
  SDEG_1407 (BgL) [BAH81902.1]
  SDEG_1412 (BglA) [BAH81907.1]
  SDEG_1587 [BAH82081.1]
  SDEG_1391 (fragment) [BAH81886.1]
  SDEG_1392 (fragment) [BAH81887.1]
  SDEG_1393 (fragment) [BAH81888.1]
GH2
  SDEG_1367 [BAH81862.1]
  SDEG_1577 (LacZ) [BAH82071.1]
GH3
  SDEG_1359 [BAH81854.1]
GH13
  SDEG_2068 (DexS) [BAH82548.1]
  SDEG_0236 [BAH80753.1]
  SDEG_0325 (AmyE) [BAH80834.1]
  SDEG_0326 (AmyE) [BAH80835.1]
  SDEG_0546 (AmyS) [BAH81048.1]
  SDEG_1899 [BAH82381.1]
GH23
  SDEG_0906 [BAH81405.1]
GH25
  SDEG_0616 [BAH81118.1]
GH32
  SDEG_1872 (ScrB) [BAH82354.1]
GH35
  SDEG_0679 (BgA) [BAH81181.1]
GH38
  SDEG_1591 [BAH82085.1]
GH73
  SDEG_1831 [BAH82313.1]
  SDEG_0815 (Mur1-2) [BAH81315.1]
  SDEG_1106 [BAH81605.1]
  SDEG_0814 (Mur1-1) [BAH81314.1]
  SDEG_1615 [BAH82109.1]
GH77
  SDEG_1293 (MalQ) [BAH81788.1]
GH84
  SDEG_1588 (HyL) [BAH82082.1]
GH88
  unsaturated glucuronyl hydrolase (Ugl; SDEG_0647) [BAH81149.1]
GH92
  SDEG_1585 [BAH82079.1]
GH125
  SDEG_1590 [BAH82084.1]
GH170
  SDEG_1396 [BAH81891.1]
GT2
  SDEG_0752 (RgpbC) [BAH81253.1]
  SDEG_0540 [BAH81042.1]
  SDEG_0628 (probable fragment) [BAH81130.1]
  SDEG_0760 [BAH81261.1]
  SDEG_0757 [BAH81258.1]
GT4
  SDEG_0548 [BAH81050.1]
  SDEG_0547 [BAH81049.1]
  SDEG_0751 (RgpaC) [BAH81252.1]
GT5
  SDEG_0722 (GlgA) [BAH81223.1]
GT28
  SDEG_1509 (MurG) [BAH82004.1]
GT35
  SDEG_1292 (GlgP) [BAH81787.1]
GT51
  SDEG_0130 [BAH80648.1]
  SDEG_1711 (Pbp1A) [BAH82194.1]
  SDEG_2033 (Pbp2) [BAH82514.1]
GT119
  SDEG_0622 (FtsW) [BAH81124.1]
  SDEG_0698 (FtsW) [BAH81199.1]
GTnc
  SDEG_0756 (WbbX) [BAH81257.1]
  SDEG_0759 [BAH81260.1]
PL12
  SDEG_0643 [BAH81145.1]
CE4
  SDEG_1418 [BAH81913.1]
CE9
  SDEG_1751 (NagA) [BAH82234.1]
CBM34+GH13
  SDEG_1304 (AmyB) [BAH81799.1]
CBM41+CBM41+CBM48+GH13
  SDEG_0237 [BAH80754.1]
CBM41+CBM48+GH13
  SDEG_0718 (PulA) [BAH81219.1]
CBM48+GH13
  SDEG_0719 (GlgB) [BAH81220.1]
CBM70+PL8
  hyaluronate lyase (Hyl; HylD; SDEG_0654) [BAH81156.1]